# Cytoskeleton organisation > microfilament network > actin-membrane compartment interaction > NET-type actin-membrane nexus protein families > actin-binding protein (NET1)

Organism: Spirodela polyrhiza
Source: MapMan bin assignment (PLAZA 5.0)

Genes assigned to this bin (1):
- Spipo2G0016800

Identifier: 20.2.5.1.1
Parent bin: Cytoskeleton organisation > microfilament network > actin-membrane compartment interaction > NET-type actin-membrane nexus protein families
